# Base excision repair - Cyclobacterium xiamenense
KEGG pathway cxi03410
Organism: Cyclobacterium xiamenense (Prokaryotes > Bacteria > Bacteroidota > Cyclobacterium)
The steps and any description are KEGG's general ones. This genome's genes are matched to them by orthology.
Only part of this genome's gene assignments is listed here.
Class: Genetic Information Processing > Replication and repair

Genes:
ligA (ABWH99_12590): DNA ligase (NAD+) [K01972; EC 6.5.1.2]
polA (ABWH99_03965): DNA polymerase I [K02335; EC 2.7.7.7]
mutY (ABWH99_02645): A/G-specific adenine glycosylase [K03575; EC 3.2.2.31]
ung (ABWH99_13795): uracil-DNA glycosylase [K03648; EC 3.2.2.27]
recJ (ABWH99_04745): single-stranded-DNA-specific exonuclease [K07462; EC 3.1.-.-]
nth (ABWH99_23250): endonuclease III [K10773; EC 3.2.2.-, 4.2.99.18]
